Menaquinone biosynthesis in Shigella dysenteriae Sd197

Genome GCF_000012005.1 (Gammaproteobacteria); 10 of 12 orthologous groups present.

- MenF, Isochorismate synthase (COG1169; EC 5.4.4.2): SDY_RS02550 (WP_000381303.1, 391 aa), SDY_RS12070 (WP_001191377.1, 431 aa)
- MenD, 2-succinyl-5-enolpyruvyl-6-hydroxy-3-cyclohexene-1-carboxylate synthase (COG1165; EC 2.2.1.9): SDY_RS12065 (WP_005017964.1, 556 aa)
- MenH, 2-succinyl-6-hydroxy-2,4-cyclohexadiene-1-carboxylate synthase (COG0596; EC 4.2.99.20): SDY_RS03020 (WP_000773288.1, 254 aa), SDY_RS12060 (WP_000600553.1, 252 aa), SDY_RS18050 (WP_001060094.1, 256 aa)
- MenC, O-succinylbenzoate synthase (COG1441; EC 4.2.1.113): SDY_RS12050 (WP_001255628.1, 320 aa)
- MenE/FadK, O-succinylbenzoic acid-CoA ligase (COG0318; EC 6.2.1.26): SDY_RS00280 (WP_005020929.1, 517 aa), SDY_RS08385 (WP_000758422.1, 561 aa), SDY_RS12045 (WP_000577578.1, 451 aa), SDY_RS15020 (WP_000899075.1, 719 aa), SDY_RS15200 (WP_011378860.1, 562 aa)
- MenB, 1,4-dihydroxy-2-naphthoyl-CoA synthase (COG0447; EC 4.1.3.36): SDY_RS12055 (WP_000639988.1, 285 aa)
- FadM, 1,4-dihydroxy-2-naphthoyl-CoA hydrolase (COG0824; EC 3.1.2.28): SDY_RS01425 (WP_001194525.1, 132 aa), SDY_RS03305 (WP_001098373.1, 134 aa)
- MenA, 1,4-dihydroxy-2-naphthoate polyprenyltransferase (COG1575; EC 2.5.1.74): SDY_RS18745 (WP_005015798.1, 308 aa)
- Add, 6-amino-6-deoxyfutalosine deaminase (COG1816; EC 3.5.4.40): SDY_RS09055 (WP_000567473.1, 333 aa)
- MtnN, Futalosine hydrolase (COG0775; EC 3.2.2.26): SDY_RS00860 (WP_000689844.1, 232 aa), SDY_RS11065 (WP_001060215.1, 484 aa)
Not found in this genome: MqnA (COG1427), MqnD (COG2107)
